Oxidative phosphorylation - Dichelobacter nodosus
KEGG pathway dno00190
Organism: Dichelobacter nodosus (Prokaryotes > Bacteria > other Gammaproteobacteria > Dichelobacter)
Derived from the reference map by orthology, which does not show that the pathway is active here.
Class: Metabolism > Energy metabolism

Reactions:
  Succinate + Quinone => Fumarate + Hydroquinone. Quinone + Succinate <=> Hydroquinone + Fumarate (R02164, EC 1.3.5.1). Catalysed by succinate dehydrogenase flavoprotein subunit: frdA (DNO_1026); succinate dehydrogenase iron-sulfur subunit: frdB (DNO_1027); succinate dehydrogenase subunit C: frdC (DNO_1028); succinate dehydrogenase subunit D: DNO_1029.

Other genes on the map:
  ndh (DNO_0618): NADH dehydrogenase [K03885; EC 1.6.5.9]
  cydA (DNO_0100): cytochrome bd ubiquinol oxidase, subunit I [K00425; EC 7.1.1.7]
  cydB (DNO_0099): cytochrome bd ubiquinol oxidase, subunit II [K00426; EC 7.1.1.7]
  DNO_0098: hypothetical protein [K00424; EC 7.1.1.7]
  atpA (DNO_1144): ATP synthase F1, alpha subunit [K02111; EC 7.1.2.2, 7.2.2.1]
  atpD (DNO_1142): ATP synthase F1, beta subunit [K02112; EC 7.1.2.2, 7.2.2.1]
  atpG (DNO_1143): ATP synthase F1, gamma subunit [K02115]
  atpH (DNO_1145): ATP synthase F1, delta subunit [K02113]
  atpC (DNO_1141): ATP synthase F1, epsilon subunit [K02114]
  atpB (DNO_1148): ATP synthase F0, A subunit [K02108]
  atpF (DNO_1146): ATP synthase F0, B subunit [K02109]
  atpE (DNO_1147): ATP synthase F0, C subunit [K02110]
  ppa (DNO_0198): inorganic pyrophosphatase [K01507; EC 3.6.1.1]
  ppk (DNO_1106): polyphosphate kinase [K00937; EC 2.7.4.1]

Modules complete in this genome:
  Fumarate reductase, prokaryotes (M00150)
  Cytochrome bd ubiquinol oxidase (M00153)
  F-type ATPase, prokaryotes and chloroplasts (M00157)
